Organism: Punica granatum
Source: MapMan bin assignment (PLAZA 5.0)

Granule initiation (4):
PGR004G2178, PGR031G1896, PGR102G2554, PGR102G3321

Biosynthesis (20):
PGR004G0078, PGR004G2172, PGR004G2567, PGR031G0272, PGR031G0282, PGR031G3590, PGR031G3834, PGR042G1432, PGR042G1812, PGR042G1892, PGR044G0834, PGR044G2172, PGR044G2410, PGR083G0741, PGR083G1553, PGR102G2893, PGR142G0812, PGR142G1285, PGR142G3524, PGR142G3526

Degradation (27):
PGR004G0832, PGR004G1464, PGR004G2880, PGR008G0003, PGR015G0006, PGR031G0851, PGR031G0893, PGR031G3452, PGR031G3469, PGR042G2339, PGR042G3912, PGR042G3951, PGR044G1417, PGR083G1392, PGR102G2194, PGR102G2405, PGR104G0002, PGR119G0933, PGR119G1594, PGR119G2090, PGR131G0008, PGR142G1348, PGR142G1880, PGR142G2853, PGR142G3097,
PGR142G4158, PGR142G4423

MapMan bin: Carbohydrate metabolism > starch metabolism
Identifier: 3.2
Parent bin: Carbohydrate metabolism
Child terms with annotated genes: Carbohydrate metabolism > starch metabolism > granule initiation (4); Carbohydrate metabolism > starch metabolism > biosynthesis (20); Carbohydrate metabolism > starch metabolism > degradation (27)
